KDO(2)-lipid A biosynthesis in Planktotalea frisia

Class: Glycolipid biosynthesis. Proteins placed by automatic annotation (unreviewed entries).

Other members. Genes: acpP_2 (PFRI_24230, A0A1L9NVU5)
